Pathway: Acute myeloid leukemia - Camelus ferus (Wild Bactrian camel)
KEGG pathway cfr05221
Organism: Camelus ferus (Wild Bactrian camel) (Eukaryotes > Animals > Mammals > Artiodactyla)
The steps and any description are KEGG's general ones. This genome's genes are matched to them by orthology.
Class: Human Diseases > Cancer: specific types

[Interactions and regulation (reference wiring, genes placed by orthology)]
- KIT activates PIK3CD group (PIK3CD, PIK3CB, PIK3CA, PIK3R2, PIK3R1, 102505690 [PIK3R1_2_3]), GRB2 and STAT3/STAT5B/102520794 [STAT5A].
- GRB2 activates SOS1/SOS2.
- SOS1/SOS2 activates HRAS/KRAS/NRAS.
- HRAS/KRAS/NRAS activates PIK3CD group and BRAF/RAF1/ARAF.
- PIK3CD group is linked to AKT2 group (AKT2, AKT3, AKT1, 102519101 [AKT]) via Phosphatidylinositol-3,4,5-trisphosphate.
- AKT2 group activates CHUK/IKBKB/IKBKG and MTOR by phosphorylation.
- AKT2 group inhibits BAD by phosphorylation.
- CHUK/IKBKB/IKBKG acts indirectly on NFKB1/RELA.
- MTOR activates RPS6KB1/RPS6KB2.
- MTOR inhibits EIF4EBP1.
- BRAF/RAF1/ARAF activates MAP2K1/MAP2K2 by phosphorylation.
- MAP2K1/MAP2K2 activates MAPK1/MAPK3 by phosphorylation.
- STAT3/STAT5B/102520794 [STAT5A] induces expression of PIM1 and PIM2.
- FLT3 activates PIK3CD group, GRB2 and STAT3/STAT5B/102520794 [STAT5A].
- FLT3 inhibits CEBPA and SPI1.
- SPI1 has lost its interaction with CD14, ITGAM and FCGR1A.
- CEBPA has lost its interaction with PER2.
- NRAS activates PIK3CD group and BRAF/RAF1/ARAF.
- KRAS activates PIK3CD group and BRAF/RAF1/ARAF.
- RUNX1 has lost its interaction with CSF1R, MPO and CSF2.
- RUNX1/RUNX1T1 inhibits CEBPA and SPI1.
- RUNX1/RUNX1T1 induces expression of JUP.
- JUP induces expression of CCND1, MYC and PPARD.
- JUP binds TCF7 group (TCF7, TCF7L1, TCF7L2, LEF1).
- SPI1 has lost its interaction with CSF1R.
- RARA/PML induces expression of CCNA2/CCNA1, JUP, RARA/ZBTB16 and MYC.
- RARA/PML inhibits SPI1.
- RARA/PML represses expression of CEBPE and BCL2A1.
- RARA/ZBTB16 induces expression of CCNA2/CCNA1 and JUP.
- RARA/ZBTB16 represses expression of DUSP6.

[Genes]
- PIK3CD (102518643): LOW QUALITY PROTEIN: phosphatidylinositol 4,5-bisphosphate 3-kinase catalytic subunit delta isoform [K00922; EC 2.7.1.153]
- PIK3CB (102519994): phosphatidylinositol 4,5-bisphosphate 3-kinase catalytic subunit beta isoform [K00922; EC 2.7.1.153]
- PIK3CA (102523502): phosphatidylinositol 4,5-bisphosphate 3-kinase catalytic subunit alpha isoform [K00922; EC 2.7.1.153]
- BAD (102523295): bcl2-associated agonist of cell death isoform X2 [K02158]
- BCL2A1 (102523018): hematopoietic Bcl-2-related protein A1 [K02162]
- NFKB1 (102505905): nuclear factor NF-kappa-B p105 subunit isoform X1 [K02580]
- TCF7 (102519063): LOW QUALITY PROTEIN: transcription factor 7 [K02620]
- PER2 (102523986): period circadian protein 2 [K02633]
- 102505690: phosphoinositide-3-kinase regulatory subunit alpha/beta/delta [K02649]
- PIK3R2 (102513205): phosphatidylinositol 3-kinase regulatory subunit beta isoform X1 [K02649]
- PIK3R1 (102520923): phosphatidylinositol 3-kinase regulatory subunit alpha isoform X2 [K02649]
- HRAS (102524334): GTPase HRas isoform X1 [K02833]
- SOS1 (102507247): son of sevenless homolog 1 isoform X1 [K03099]
- SOS2 (102517014): son of sevenless homolog 2 [K03099]
- GRB2 (102515306): growth factor receptor-bound protein 2 [K04364]
- BRAF (102524100): serine/threonine-protein kinase B-raf [K04365; EC 2.7.11.1]
- RAF1 (102517521): RAF proto-oncogene serine/threonine-protein kinase isoform X1 [K04366; EC 2.7.11.1]
- MAP2K1 (102515937): dual specificity mitogen-activated protein kinase kinase 1 [K04368; EC 2.7.12.2]
- MAP2K2 (102511209): dual specificity mitogen-activated protein kinase kinase 2 isoform X1 [K04369; EC 2.7.12.2]
- MAPK1 (102517586): mitogen-activated protein kinase 1 [K04371; EC 2.7.11.24]
- MAPK3 (102521659): mitogen-activated protein kinase 3 [K04371; EC 2.7.11.24]
- MYC (102511086): myc proto-oncogene protein [K04377]
- CD14 (106728753): monocyte differentiation antigen CD14 [K04391]
- AKT2 (102503460): RAC-beta serine/threonine-protein kinase isoform X1 [K04456; EC 2.7.11.1]
- AKT3 (102515350): RAC-gamma serine/threonine-protein kinase isoform X1 [K04456; EC 2.7.11.1]
- 102519101: RAC-gamma serine\/threonine-protein kinase-like [K04456; EC 2.7.11.1]
- AKT1 (106729149): LOW QUALITY PROTEIN: RAC-alpha serine/threonine-protein kinase [K04456; EC 2.7.11.1]
- CHUK (102503497): inhibitor of nuclear factor kappa-B kinase subunit alpha isoform X1 [K04467; EC 2.7.11.10]
- TCF7L1 (102516787): transcription factor 7-like 1 [K04490]
- TCF7L2 (102510763): transcription factor 7-like 2 isoform X1 [K04491]
- LEF1 (102510619): lymphoid enhancer-binding factor 1 isoform X2 [K04492]
- CCND1 (102518309): G1/S-specific cyclin-D1 [K04503]
- PPARD (102508262): peroxisome proliferator-activated receptor delta isoform X1 [K04504]
- RPS6KB1 (102511731): ribosomal protein S6 kinase beta-1 isoform X1 [K04688; EC 2.7.11.1]
- RPS6KB2 (102518322): LOW QUALITY PROTEIN: ribosomal protein S6 kinase beta-2 [K04688; EC 2.7.11.1]
- STAT3 (102520228): signal transducer and activator of transcription 3 isoform X4 [K04692]
- PIM1 (102520706): serine/threonine-protein kinase pim-1 [K04702; EC 2.7.11.1]
- RELA (102506204): transcription factor p65 isoform X1 [K04735]
- CSF1R (102513202): macrophage colony-stimulating factor 1 receptor [K05090; EC 2.7.10.1]
- KIT (102521127): LOW QUALITY PROTEIN: mast/stem cell growth factor receptor Kit [K05091; EC 2.7.10.1]
- FLT3 (102508422): receptor-type tyrosine-protein kinase FLT3 isoform X1 [K05092; EC 2.7.10.1]
- CSF2 (102523249): granulocyte-macrophage colony-stimulating factor [K05427]
- ITGAM (102513083): integrin alpha-M [K06461]
- FCGR1A (102521148): high affinity immunoglobulin gamma Fc receptor I [K06498]
- CCNA2 (102513162): cyclin-A2 [K06627]
- CCNA1 (102517118): cyclin-A1 [K06627]
- MTOR (102510836): serine/threonine-protein kinase mTOR isoform X1 [K07203; EC 2.7.11.1]
- EIF4EBP1 (102520195): eukaryotic translation initiation factor 4E-binding protein 1 [K07205]
- IKBKB (102508142): inhibitor of nuclear factor kappa-B kinase subunit beta [K07209; EC 2.7.11.10]
- IKBKG (102519782): NF-kappa-B essential modulator isoform X1 [K07210]
- KRAS (102516372): GTPase KRas isoform X1 [K07827]
- NRAS (102509562): GTPase NRas [K07828]
- RUNX1 (102521748): runt-related transcription factor 1 isoform X1 [K08367]
- RARA (102503688): retinoic acid receptor alpha isoform X1 [K08527]
- PIM2 (102509083): serine/threonine-protein kinase pim-2 [K08806; EC 2.7.11.1]
- ARAF (102506774): serine/threonine-protein kinase A-Raf isoform X1 [K08845; EC 2.7.11.1]
- CEBPA (102510087): CCAAT/enhancer-binding protein alpha [K09055]
- SPI1 (102512798): transcription factor PU.1 isoform X1 [K09438]
- CEBPE (102516145): CCAAT/enhancer binding protein (C/EBP), epsilon [K10051]
- RUNX1T1 (102516825): protein CBFA2T1 isoform X1 [K10053]
- PML (102504760): protein PML isoform X1 [K10054; EC 2.3.2.-]
- ZBTB16 (102509663): zinc finger and BTB domain-containing protein 16 isoform X1 [K10055]
- JUP (102515318): junction plakoglobin [K10056]
- MPO (102510136): myeloperoxidase [K10789; EC 1.11.2.2]
- 102520794: signal transducer and activator of transcription 5A [K11223]
- STAT5B (102511001): signal transducer and activator of transcription 5B isoform X1 [K11224]
- DUSP6 (102513995): dual specificity protein phosphatase 6 [K21946; EC 3.1.3.16, 3.1.3.48]
